Alpha-ribazole biosynthesis in Ammonifex degensii KC4

Class: Nucleoside biosynthesis. Proteins placed by automatic annotation (unreviewed entries).

Sub-pathway: alpha-ribazole from 5,6-dimethylbenzimidazole
Step 1 of 2: nicotinate-nucleotide--dimethylbenzimidazole phosphoribosyltransferase (EC 2.4.2.21). Genes: cobT (Adeg_1690, C9R904)
  5,6-dimethylbenzimidazole + nicotinate beta-D-ribonucleotide = alpha-ribazole 5'-phosphate + nicotinate + H(+) [RHEA:11196]
